Methionine salvage pathway

Organism: Nymphaea colorata
Source: Plant Reactome R-NCO-1119624; GO: L-methionine salvage (GO:0071267)

Inferred computationally, by protein orthology, from the curated rice pathway; names of forms and residue numbers follow that pathway's proteins.

Parent pathway: Amino acid metabolism

Steps, following the curated links (steps without a link are placed after those that make their inputs):

Step 1. Methionine adenosyltransferase
L-Met + ATP + H2O => AdoMet + Pi + PPi
Takes place in: cytosol
Enzyme or catalyst: NC10G0165680, methionine adenosyltransferase activity (EC 2.5.1.6)
Where:
  L-Met = L-methionine zwitterion
  AdoMet = S-adenosyl-L-methionine zwitterion
Follows, from another pathway: 5-methyltetrahydropteroyltriglutamate--homocysteine S-methyltransferase (in S-adenosyl-L-methionine cycle)
Followed by: step 2

Step 2. 1-aminocyclopropane-1-carboxylate synthase
AdoMet => 5'-methylthioadenosine + 1-aminocyclopropane-1-carboxylate
Takes place in: cytosol
Enzyme or catalyst: aminocyclopropane carboxylate synthetase, 1-aminocyclopropane-1-carboxylate synthase activity (EC 4.4.1.14)
Where:
  5'-methylthioadenosine = 5'-S-methyl-5'-thioadenosine
  1-aminocyclopropane-1-carboxylate = 1-aminocyclopropanecarboxylic acid
  aminocyclopropane carboxylate synthetase = any of Homologues of aminocyclopropane carboxylase synthase (LOC_OS01G09700.1), Homologues of aminocyclopropane carboxylase synthase (LOC_OS03G51740.1)
  Homologues of aminocyclopropane carboxylase synthase (LOC_OS01G09700.1) = any of NC6G0252250, NC1G0132250
  Homologues of aminocyclopropane carboxylase synthase (LOC_OS03G51740.1) = any of NC9G0170140, NC3G0228240
Followed by: step 3
Leads on, in another pathway, to: 1-aminocyclopropane-1-carboxylate oxidase (in Ethylene biosynthesis from methionine)

Step 3. Methylthioadenosine nucleosidase
5'-methylthioadenosine + H2O => 5-methylthioribose + Ade
Takes place in: cytosol
Enzyme or catalyst: NC2G0287020, methylthioadenosine nucleosidase activity (EC 3.2.2.16)
Where:
  5-methylthioribose = S-methyl-5-thio-D-ribose
  Ade = adenine

Step 4. 5-methylthioribose-1-phosphate isomerase
5-methylthioribose-1-phosphate => 5-methylthioribulose-1-phosphate
Takes place in: cytosol
Enzyme or catalyst: NC11G0209810, S-methyl-5-thioribose-1-phosphate isomerase activity (EC 5.3.1.23)
Where:
  5-methylthioribose-1-phosphate = S-methyl-5-thio-alpha-D-ribose 1-phosphate
  5-methylthioribulose-1-phosphate = S-methyl-5-thio-D-ribulose 1-phosphate

Genes (7): NC10G0165680, NC11G0209810, NC1G0132250, NC2G0287020, NC3G0228240, NC6G0252250, NC9G0170140